Carbohydrate-active enzymes of one genome, by CAZy family (JGI protein ids).
Glycoside Hydrolases (GH) in 318 proteins; GlycosylTransferases (GT) in 108 proteins; Polysaccharide Lyases (PL) in 18 proteins; Carbohydrate Esterases (CE) in 51 proteins; Auxiliary Activitys (AA) in 113 proteins; Carbohydrate-Binding Modules (CBM) in 85 proteins

GH1
  521588
  594503
GH2
  683749
  35371
  584194
  704472
  707056
  610867
GH3
  437581
  611727
  43368
  131185
  716604
  663321
  638826
  585935
  698181
  672991
  682266
  710252
  617860
  717840
  677467
  657226
  569958
  634749
GH5
  638536
  604181
  597921
  705626
  646565
  335713
  713336
  714520
  641003
  672978
  582133
  573443
  595005
  182529
GH6
  701537
  656627
  32926
GH7
  650708
  707188
  722731
  563736
GH7+CBM1
  570506
GH10
  521913
  658579
  645881
  660634
  617621
  596785
  688821
  586250
  602441
  439510
GH10+CBM1
  634574
  641156
GH11
  585884
  723785
  559474
  693935
  717112
GH11+CBM1
  659176
GH12
  639684
  633109
  717027
  20
  651661
  643010
GH13
  25190
  637647
  264330
  715559
  637954
  52880
  728268
  695791
GH13+CBM20
  709935
GH13+GH133
  729601
GH13+GT5
  573591
  25145
  601116
GH15
  31835
GH15+CBM20
  553346
  710893
GH16
  608155
  520403
  706691
  636805
  254309
  729760
  606205
  188106
  650770
  589214
  691802
  566469
  689661
  313113
  611244
  500846
  685651
  312231
  507530
  700125
  86023
  649003
GH17
  732495
  714552
  587400
  34207
  598057
  634546
  221973
GH18
  633272
  376784
  582058
  586899
  731930
  613268
  699463
  647515
  600146
  633703
  32183
GH18+CBM18
  655733
GH18+CBM18+CBM18
  130554
GH20
  21419
  622978
  692264
GH27
  622837
  586291
  682111
GH27+CBMnc
  689599
GH28
  643660
  732989
  73967
  595393
  440127
  140315
  625092
  670063
GH29
  641936
  675024
GH30
  635579
  696004
  602642
GH31
  603524
  697644
  714170
  577131
  727584
  183461
  661708
  672992
GH32
  591955
  579311
GH33
  562561
GH35
  700463
  720379
  674446
  681937
  244669
  717171
GH36
  624622
  555279
GH37
  608079
  593948
GH38
  662222
  566038
GH39
  550181
GH43
  666311
  102517
  691568
  638232
  710941
  185976
  351592
  643917
  639816
GH43+CBM35
  183252
  189202
  682962
GH43+CBM6
  625877
GH43+CBM91
  642759
  593669
  726924
  713814
GH43+GH43
  550463
GH45
  494762
  663586
GH47
  637219
  729772
  692711
  603478
  643797
  693324
  628078
  582863
  703054
  666794
  559648
GH51
  459529
  258017
GH53
  645031
  681030
GH54+CBM42
  641269
GH55
  665161
  591564
  188762
  733485
  727258
  728300
  42303
  589626
GH62
  645416
GH62+CBM1
  707787
GH63
  583445
GH64
  690611
GH65+CBM32
  563055
GH67
  464498
GH71
  669449
  610192
  709683
  710227
GH71+CBM24+CBM24+CBM24
  724698
GH71+CBM24+CBM24+CBM24+CBM24
  723107
GH72
  580366
  643290
  94082
  668389
GH72+CBM43
  25536
  616898
GH74
  669286
GH74+CBM1
  702070
GH75
  634568
GH76
  404949
  635439
  703113
  672504
  697355
  646248
  634238
  688622
GH78
  645754
  700566
  727984
  700178
GH79
  667417
  611847
  630718
  724252
GH81
  681599
  27481
GH88
  609130
GH92
  635138
  717038
  275469
  722113
  733412
GH93
  676779
  728703
  703128
GH95
  717405
GH105
  659080
  639698
  129775
  603496
  728810
  679570
GH106
  716267
GH114
  593888
GH115
  729267
  622427
GH125
  631530
  579084
  60516
GH127
  322466
GH128
  733074
  90189
  316283
GH131
  643220
  640551
GH132
  196841
  654375
GH139
  681566
GH146
  701777
GH152
  631185
GH154
  691154
  700635
GH172
  728625
GHnc
  722265
  635599
  681686
  581188
  264060
  632850
  711274
  643880
  728477
GT1
  717595
  4162
  568384
  639910
  642446
  661514
  642929
  638773
  633287
  3862
  616208
  563796
GT2
  683429
  580632
  712841
  433858
  34072
  594289
  297880
  577861
  634337
  663658
  664259
  591799
  558336
  717322
  636980
  660418
  700162
GT3
  98252
GT4
  311836
  729911
  460178
  694127
  730529
GT8
  569458
  149983
  603424
  646888
  647292
GT15
  718057
  228228
  426166
  643180
GT17
  465457
  621034
GT20
  336085
  633369
  695994
GT21
  570799
GT22
  681429
  47659
  637944
  591475
GT24
  263509
GT31
  590438
  600530
GT32
  716356
  580455
  498704
  690074
  641176
  673168
GT33
  578141
GT34
  716429
  684268
GT35
  640287
GT39
  186392
  660546
  642131
GT41
  132606
GT48
  83702
GT50
  634649
GT57
  636883
  730949
GT58
  731148
GT59
  640944
GT61
  672093
GT62
  699157
  660683
  660384
GT66
  641226
GT69
  662967
  644472
  643632
  642133
GT71
  687492
  643665
  566456
  668020
GT76
  638780
GT90
  363800
  247673
  427850
  28060
  561676
GTnc
  716281
  662500
  702505
  558334
  642862
  588100
  169952
  661953
  43560
PL1
  663139
  567320
  719377
  593186
  730218
  602833
  39694
PL3
  687832
  575632
PL4
  634240
  669375
  565077
PL9
  706334
PL20
  113587
PL26
  728296
PL27
  624549
PL35
  619885
PL42
  416664
CE1
  692459
  318152
  721566
  186502
CE1+CBM1
  628179
  723718
CE3
  706992
CE4
  633709
  695661
  712031
  613321
  699239
  659183
CE4+CBM18+CBM18
  626480
CE5
  642204
  725942
  644744
  662045
  659916
  642202
  310785
  730324
  635131
  574334
  310916
CE5+CBM24+CBM24
  619115
  724253
CE8
  610434
  140303
  717742
CE9
  365903
CE12
  568668
  599307
  570805
  700307
CE15
  634759
CE16
  604336
  674933
  654456
CEnc
  674603
  708877
  554471
  595305
  636754
  641376
CEnc+CBM1
  704646
AA1
  681885
  559242
  674173
  356244
  81944
  702435
  403817
  688623
  616824
  249284
  347862
  708259
  642172
  319114
  644592
  615593
  692445
  646618
AA2
  656072
  603875
  688763
  305311
  607856
  695846
AA3
  704524
  639842
  643356
  723721
  707048
  307418
  514654
  550928
  609581
  558638
  716198
  645669
  716969
  717023
  579098
  687860
  714166
  664240
  619060
  704243
  719221
  600705
  645879
  116264
  557385
  713682
  685324
  620885
  689713
  620112
  567635
  670566
  627814
AA4
  609139
  706807
  615259
AA5
  721215
  413215
  603439
  587911
AA6
  689622
AA7
  702787
  715530
  721159
  435141
AA8
  658721
AA8+AA12
  659312
AA8+AA3
  563415
  708169
AA8+AA3+CBM1
  690218
AA9
  427379
  596344
  550162
  710529
  350398
  700121
  625865
  702155
  661177
  102091
  699514
  505021
  701585
  720046
  713232
  497394
  702123
  647599
  682077
  633590
AA9+CBM1
  567595
  655517
  712121
  674308
  627555
  725397
AA9+CBM1+CBM1
  635726
AA9+CBM18
  709192
AA11
  690122
  405458
AA12
  555516
  633358
AA13+CBM20
  640021
AA16
  623951
  243162
CBM1
  721484
CBM1+GH5
  620550
  670180
CBM1+GH6
  352529
CBM18+CBM18+CBM18
  596242
  656479
CBM18+CBM18+CE4
  695182
CBM18+CBM18+GH18
  555344
  706620
  624402
  730047
CBM18+CE4
  591766
CBM18+CE4+CBM18
  491653
CBM18+CE4+CBM18+CBM18
  715906
  425919
CBM18+GH16
  426444
CBM18+GH18
  602985
  119663
  664064
CBM21
  699683
CBM35+GH26
  594751
CBM48
  647301
CBM48+GH13
  87085
CBM50
  733039
  433053
  635184
  634775
  35986
  588044
CBM50+CBM18+GH18+CBM24
  718377
CBM50+CBM50
  131133
  578334
  695205
  728368
CBM50+CBM50+CBM50
  725836
  560404
  626949
CBM50+CBM50+CBM50+CBM50+CBM50+CBM50
  622445
CBM63
  574228
  586073
CBMnc
  639064

Name of this entry: Colletotrichum zoysiae MAFF235873 v1.0 (Colzo1).